Pentose phosphate pathway in Collybiopsis confluens

Class: Carbohydrate degradation. Proteins placed by automatic annotation (unreviewed entries).

Sub-pathway: D-ribose 5-phosphate from D-ribulose 5-phosphate (non-oxidative stage)
Step 1 of 1: ribose-5-phosphate isomerase (EC 5.3.1.6). Genes: D9757_003930 (A0A8H5HXA2)
  aldehydo-D-ribose 5-phosphate = D-ribulose 5-phosphate [RHEA:14657]

Sub-pathway: D-glyceraldehyde 3-phosphate and beta-D-fructose 6-phosphate from D-ribose 5-phosphate and D-xylulose 5-phosphate (non-oxidative stage)
Step 2 of 3: transaldolase (EC 2.2.1.2). Genes: D9757_011573 (A0A8H5FQ84), D9757_000717 (A0A8H5I1D4)
  D-sedoheptulose 7-phosphate + D-glyceraldehyde 3-phosphate = D-erythrose 4-phosphate + beta-D-fructose 6-phosphate [RHEA:17053]

Sub-pathway: D-ribulose 5-phosphate from D-glucose 6-phosphate (oxidative stage)
Step 1 of 3: glucose-6-phosphate dehydrogenase (NADP(+)) (EC 1.1.1.49); glucose-6-phosphate dehydrogenase [NAD(P)(+)] (EC 1.1.1.363). Genes: D9757_012274 (A0A8H5GPV8), D9757_004897 (A0A8H5MCL2)
  D-glucose 6-phosphate + NADP(+) = 6-phospho-D-glucono-1,5-lactone + NADPH + H(+) [RHEA:15841]
Step 2 of 3: 6-phosphogluconolactonase (EC 3.1.1.31). Genes: D9757_006333 (A0A8H5HGT7)
  6-phospho-D-glucono-1,5-lactone + H2O = 6-phospho-D-gluconate + H(+) [RHEA:12556]
Step 3 of 3: phosphogluconate dehydrogenase (NADP(+)-dependent, decarboxylating) (EC 1.1.1.44). Genes: D9757_006330 (A0A8H5M6V6)
  6-phospho-D-gluconate + NADP(+) = D-ribulose 5-phosphate + CO2 + NADPH [RHEA:10116]

Sub-pathway: D-xylulose 5-phosphate from D-ribulose 5-phosphate (non-oxidative stage)
Step 1 of 1: ribulose-phosphate 3-epimerase (EC 5.1.3.1). Genes: D9757_005374 (A0A8H5HLI9)
  D-ribulose 5-phosphate = D-xylulose 5-phosphate [RHEA:13677]

Not placed at a step:
Other members. Genes: D9757_012052 (A0A8H5FW90)
